Organism: Oceanospirillum multiglobuliferum. Proteins placed by automatic annotation (unreviewed entries).

Sub-pathway: heme O from protoheme
Step 1 of 1: heme o synthase (EC 2.5.1.141). Genes: cyoE (BTE48_04840, A0A1V4T712)
  heme b + (2E,6E)-farnesyl diphosphate + H2O = Fe(II)-heme o + diphosphate [RHEA:28070]

Pathway: heme O biosynthesis (porphyrin-containing compound metabolism) in Oceanospirillum multiglobuliferum.
